EMBL GEMs Maribacter antarcticus DSM 21422: Anaplerotic Reactions
Organism: Maribacter antarcticus DSM 21422
5 reactions and 7 genes.
The model file names no subsystems; reactions are grouped by the subsystem or pathway that their identifiers have in BiGG, VMH, KEGG or MetaCyc, so a group may be only a fragment of its pathway.

reaction | equation | compartment | EC | gene rule | PMID
ME2: Malic enzyme (NADP) | L-Malate + NADP+ -> CO2 + NADPH + Pyruvate | cytosol | 1.1.1.40 | WP_027078221.1 | -
PPA: Inorganic diphosphatase | H2O + Diphosphate -> H+ + 2 Phosphate | cytosol | 3.6.1.1 | WP_027075408.1 or WP_027077030.1 or WP_027077385.1 or WP_027078642.1 | -
PPA2: Inorganic triphosphatase | H2O + Inorganic triphosphate -> H+ + Phosphate + Diphosphate | cytosol | 3.6.1.25 | WP_027075408.1 or WP_027077030.1 | -
PPC: Phosphoenolpyruvate carboxylase | CO2 + H2O + Phosphoenolpyruvate -> H+ + Oxaloacetate + Phosphate | cytosol | 4.1.1.31 | WP_027077757.1 | -
PPCK: Phosphoenolpyruvate carboxykinase | ATP + Oxaloacetate -> ADP + CO2 + Phosphoenolpyruvate | cytosol | 4.1.1.49 | WP_027076911.1 | -

Genes: WP_027078221.1, WP_027075408.1, WP_027077030.1, WP_027077385.1, WP_027078642.1, WP_027077757.1, WP_027076911.1